Organism: Haloarcula limicola. Proteins placed by automatic annotation (unreviewed entries).

Sub-pathway: 5-amino-1-(5-phospho-D-ribosyl)imidazole from N(2)-formyl-N(1)-(5-phospho-D-ribosyl)glycinamide
Step 1 of 2: phosphoribosylformylglycinamidine synthase (EC 6.3.5.3). Genes: purL (KTS45_09920, A0A8J7YAX3), purS (KTS45_11995, A0A8J7YBN2)
  N(2)-formyl-N(1)-(5-phospho-beta-D-ribosyl)glycinamide + L-glutamine + ATP + H2O = 2-formamido-N(1)-(5-O-phospho-beta-D-ribosyl)acetamidine + L-glutamate + ADP + phosphate + H(+) [RHEA:17129]
Step 1 of 2: phosphoribosylformylglycinamidine synthase (EC 6.3.5.3); glutaminase (EC 3.5.1.2). Genes: purQ (KTS45_12000, A0A8J7Y5I6)
  N(2)-formyl-N(1)-(5-phospho-beta-D-ribosyl)glycinamide + L-glutamine + ATP + H2O = 2-formamido-N(1)-(5-O-phospho-beta-D-ribosyl)acetamidine + L-glutamate + ADP + phosphate + H(+) [RHEA:17129]
  L-glutamine + H2O = L-glutamate + NH4(+) [RHEA:15889]
Step 2 of 2: phosphoribosylformylglycinamidine cyclo-ligase (EC 6.3.3.1). Genes: purM (KTS45_02885, A0A8J7Y2J3)
  2-formamido-N(1)-(5-O-phospho-beta-D-ribosyl)acetamidine + ATP = 5-amino-1-(5-phospho-beta-D-ribosyl)imidazole + ADP + phosphate + H(+) [RHEA:23032]

Sub-pathway: 5-amino-1-(5-phospho-D-ribosyl)imidazole-4-carboxylate from 5-amino-1-(5-phospho-D-ribosyl)imidazole (N5-CAIR route)
Step 1 of 2: 5-(carboxyamino)imidazole ribonucleotide synthase (EC 6.3.4.18). Genes: purK (KTS45_10485, A0A8J7YAD2)
  5-amino-1-(5-phospho-beta-D-ribosyl)imidazole + hydrogencarbonate + ATP = 5-carboxyamino-1-(5-phospho-D-ribosyl)imidazole + ADP + phosphate + 2 H(+) [RHEA:19317]
Step 2 of 2: 5-(carboxyamino)imidazole ribonucleotide mutase (EC 5.4.99.18). Genes: purE (KTS45_10540, A0A8J7Y517)
  5-carboxyamino-1-(5-phospho-D-ribosyl)imidazole + H(+) = 5-amino-1-(5-phospho-D-ribosyl)imidazole-4-carboxylate [RHEA:13193]

Sub-pathway: IMP from 5-formamido-1-(5-phospho-D-ribosyl)imidazole-4-carboxamide
Step 1 of 1: IMP cyclohydrolase (EC 3.5.4.10). Genes: purO (KTS45_15830, A0A8J8C9P5)
  IMP + H2O = 5-formamido-1-(5-phospho-D-ribosyl)imidazole-4-carboxamide [RHEA:18445]

Sub-pathway: N(1)-(5-phospho-D-ribosyl)glycinamide from 5-phospho-alpha-D-ribose 1-diphosphate
Step 1 of 2: amidophosphoribosyltransferase (EC 2.4.2.14). Genes: purF (KTS45_01220, A0A8J8C6Q1)
  5-phospho-beta-D-ribosylamine + L-glutamate + diphosphate = 5-phospho-alpha-D-ribose 1-diphosphate + L-glutamine + H2O [RHEA:14905]
Step 2 of 2: phosphoribosylamine--glycine ligase (EC 6.3.4.13). Genes: purD (KTS45_03435, A0A8J7Y3B4)
  5-phospho-beta-D-ribosylamine + glycine + ATP = N(1)-(5-phospho-beta-D-ribosyl)glycinamide + ADP + phosphate + H(+) [RHEA:17453]

Not placed at a step:
Other members. Genes: KTS45_11980 (A0A8J7YA83), purH (KTS45_05270, A0A8J8C2K7)

Pathway: IMP biosynthesis via de novo pathway (purine metabolism) in Haloarcula limicola.
